Wnt signaling pathway - Aedes albopictus (Asian tiger mosquito)
KEGG pathway aalb04310
Organism: Aedes albopictus (Asian tiger mosquito) (Eukaryotes > Animals > Insects > Diptera)
The steps and any description are KEGG's general ones. This genome's genes are matched to them by orthology.
Class: Environmental Information Processing > Signal transduction

Wnt proteins are secreted morphogens that are required for basic developmental processes, such as cell-fate specification, progenitor-cell proliferation and the control of asymmetric cell division, in many different species and organs. There are at least three different Wnt pathways: the canonical pathway, the planar cell polarity (PCP) pathway and the Wnt/Ca2+ pathway. In the canonical Wnt pathway, the major effect of Wnt ligand binding to its receptor is the stabilization of cytoplasmic beta-catenin through inhibition of the bea-catenin degradation complex. Beta-catenin is then free to enter the nucleus and activate Wnt-regulated genes through its interaction with TCF (T-cell factor) family transcription factors and concomitant recruitment of coactivators. Planar cell polarity (PCP) signaling leads to the activation of the small GTPases RHOA (RAS homologue gene-family member A) and RAC1, which activate the stress kinase JNK (Jun N-terminal kinase) and ROCK (RHO-associated coiled-coil-containing protein kinase 1) and leads to remodelling of the cytoskeleton and changes in cell adhesion and motility. WNT-Ca2+ signalling is mediated through G proteins and phospholipases and leads to transient increases in cytoplasmic free calcium that subsequently activate the kinase PKC (protein kinase C) and CAMKII (calcium calmodulin mediated kinase II) and the phosphatase calcineurin.

Interactions and regulation (reference wiring, genes placed by orthology):
por/109415134 [PORCN] activates Wnt5 group (Wnt5, Wnt6, Wnt2, Wnt4, Wnt10, wg, 109414433 [WNT5], 115266336 [WNT5], 109419325 [WNT6], 109623251 [WNT6], 109414441 [WNT7], 109427891 [WNT7], 115266296 [WNT7], 109423876 [WNT9], 115265603 [WNT9], 115265605 [WNT10], 109404800 [WNT1], 109419326 [WNT1]).
Wnt5 group activates fz4 group (fz4, fz2, 109427048 [FZD1_7], 109427049 [FZD1_7], 109623359 [FZD1_7], 115254044 [FZD1_7], 115260336 [FZD1_7], 115260337 [FZD1_7], 115260338 [FZD1_7], 115262668 [FZD1_7], 109427511 [FZDN]) and arr.
arr binds fz4 group.
fz4 group acts indirectly on dsh.
dsh inhibits sgg.
dsh binds CkIIalpha group (CkIIalpha, CkIIbeta, 109413239 [CSNK2A], 109401236 [CSNK2B]).
Notum/115268456 [NOTUM] inhibits Wnt5 group.
109416633 [PKA] group (109416633 [PKA], 109421435 [PKA], 109432573 [PKA], 115261557 [PKA]) binds Psn/109402427 [PSEN1].
109416633 [PKA] group inhibits sgg.
109415565 [CSNK1A] group (109415565 [CSNK1A], 109431105 [CSNK1A], 115253826 [CSNK1A], 115256864 [CSNK1A]) binds Axn/109402027 [AXIN1].
Axn/109402027 [AXIN1] binds dco/109621270 [CSNK1E], dsh, sgg and 109412975 [APC]/109428533 [APC]/115256705 [APC].
109412975 [APC]/109428533 [APC]/115256705 [APC] binds dsh.
Tak1/109421877 [MAP3K7]/109425252 [MAP3K7] phosphorylates nmo/109415878 [NLK]/115263318 [NLK].
nmo/109415878 [NLK]/115263318 [NLK] inhibits 109426030 [TCF7L2]/115268047 [TCF7L2] by phosphorylation.
109426030 [TCF7L2]/115268047 [TCF7L2] induces expression of Myc, Jra and 109426400 [CCND2]/109428421 [CCND2]/109430528 [CCND2].
pont/109419648 [RUVBL1] binds 109426030 [TCF7L2]/115268047 [TCF7L2].
Med/109414141 [SMAD4] activates 109426030 [TCF7L2]/115268047 [TCF7L2].
nej binds 109426030 [TCF7L2]/115268047 [TCF7L2].
109405389 [WIF1]/109431070 [WIF1] inhibits Wnt5 group.
109405699 [NKD]/115258520 [NKD] activates dsh.
109405699 [NKD]/115258520 [NKD] inhibits dsh.
dsh acts indirectly on RhoL group (RhoL, Mtl, 109409984 [RAC1], 109414726 [RAC1], 109414740 [RAC1], 109420207 [RAC1], 109423128 [RAC1], 109426838 [RAC1], 109427278 [RAC1], 115253428 [RAC1]).
dsh binds Vang and 109423258 [PRICKLE].
109423258 [PRICKLE] binds Vang.
RhoL group activates 109429565 [JNK]/109429982 [JNK]/109429983 [JNK].
109412975 [APC]/109428533 [APC]/115256705 [APC] binds SkpA group (SkpA, 109399448 [SKP1], 109399984 [SKP1], 109399985 [SKP1], 109404283 [SKP1], 109404287 [SKP1], 109404293 [SKP1], 109404294 [SKP1], 109404296 [SKP1], 109404333 [SKP1], 109416654 [SKP1], 109416655 [SKP1], 109422979 [SKP1], 115254046 [SKP1], 115256733 [SKP1], 115256734 [SKP1], 115256735 [SKP1], 115257846 [SKP1], 115257860 [SKP1], 115257863 [SKP1], 115257865 [SKP1], 115257866 [SKP1], 115257874 [SKP1], 115257875 [SKP1], 115260003 [SKP1], 115263671 [SKP1], 115269634 [SKP1], 115269934 [SKP1], 115269938 [SKP1], 115269939 [SKP1], 115269940 [SKP1], 115269942 [SKP1], 115269944 [SKP1], 115269945 [SKP1], 115269946 [SKP1]).
SkpA group binds ebi/109412011 [TBL1].
ebi/109412011 [TBL1] binds 109412975 [APC]/109428533 [APC]/115256705 [APC].
sina binds 109410892 [CACYBP].
109410892 [CACYBP] binds SkpA group.
SkpA group binds Cul1/109424293 [CUL1].
Cul1/109424293 [CUL1] binds Roc1a/109423057 [RBX1]/115260693 [RBX1].
109429301 [CTBP] inhibits 109426030 [TCF7L2]/115268047 [TCF7L2].
gro group (gro, 109408707 [GRO], 109428914 [GRO], 115267745 [GRO]) inhibits 109426030 [TCF7L2]/115268047 [TCF7L2].
p120ctn/109433490 [CTNND2] inhibits 109426030 [TCF7L2]/115268047 [TCF7L2].
Rho1/115266752 [RHOA] acts indirectly on 109429565 [JNK]/109429982 [JNK]/109429983 [JNK].
Rho1/115266752 [RHOA] dissociates from 109418423 [DAAM]/109426156 [DAAM]/109426160 [DAAM].
109418423 [DAAM]/109426156 [DAAM]/109426160 [DAAM] binds dsh.
fz4 group binds dlp/109427217 [GPC4], 109403057 [ROR1] and Drl-2 group (Drl-2, 109420679 [RYK], 109623182 [RYK], 115256167 [RYK], 115269910 [RYK]).
Wnt5/109414433 [WNT5]/115266336 [WNT5] activates fz4 group.
fz4 group acts indirectly on norpA/109426361 [PLCB].
norpA/109426361 [PLCB] is linked to CaMKII and 109401451 [PPP3C]/109410471 [PPP3C] via Calcium cation.

Genes:
por (109414987): protein-serine O-palmitoleoyltransferase porcupine-like [K00181; EC 2.3.1.250]
109415134: protein-serine O-palmitoleoyltransferase porcupine [K00181; EC 2.3.1.250]
109404800: protein Wnt-1-like [K03209]
109419326: protein Wnt-1-like [K03209]
wg (115265601): protein Wnt-1-like [K03209]
109414433: LOW QUALITY PROTEIN: protein Wnt-5 [K00444]
Wnt5 (109622251): protein Wnt-5-like isoform X1 [K00444]
115266336: protein Wnt-5-like [K00444]
109419325: protein Wnt-6 [K00445]
109623251: protein Wnt-6-like [K00445]
Wnt6 (115265604): protein Wnt-6-like [K00445]
109414441: protein Wnt-2 [K00572]
109427891: protein Wnt-1-like [K00572]
Wnt2 (109621322): protein Wnt-2-like [K00572]
115266296: LOW QUALITY PROTEIN: protein Wnt-2-like [K00572]
109423876: protein Wnt-4-like [K01064]
Wnt4 (115265602): protein Wnt-4-like [K01064]
115265603: LOW QUALITY PROTEIN: protein Wnt-4-like [K01064]
Wnt10 (109621623): protein Wnt-10a-like [K01357]
115265605: protein Wnt-10a-like [K01357]
Notum (109407939): palmitoleoyl-protein carboxylesterase NOTUM-like [K19882; EC 3.1.1.98]
115268456: palmitoleoyl-protein carboxylesterase NOTUM-like [K19882; EC 3.1.1.98]
109405389: LOW QUALITY PROTEIN: protein shifted-like [K01691]
109431070: protein shifted isoform X1 [K01691]
dally (109420434): division abnormally delayed protein [K02306]
109400335: leucine-rich repeat-containing G-protein coupled receptor 5-like [K08399]
109427048: frizzled-like [K02432]
109427049: frizzled [K02432]
109623359: frizzled-like [K02432]
115254044: frizzled-like [K02432]
115260336: frizzled-like [K02432]
115260337: frizzled-like [K02432]
115260338: frizzled-like [K02432]
115262668: frizzled-like [K02432]
fz4 (109420001): frizzled-4 [K02354]
fz2 (109418781): frizzled-2 [K02375]
109427511: frizzled-3 isoform X1 [K04690]
arr (109432670): low-density lipoprotein receptor-related protein 6-like [K03068]
dco (109421315): casein kinase I [K08960; EC 2.7.11.1]
109621270: casein kinase I-like [K08960; EC 2.7.11.1]
dsh (115266517): segment polarity protein dishevelled-like isoform X1 [K02353]
CkIIalpha (109402166): casein kinase II subunit alpha [K03097; EC 2.7.11.1]
109413239: casein kinase II subunit alpha [K03097; EC 2.7.11.1]
109401236: casein kinase II subunit beta isoform X1 [K03115]
CkIIbeta (109413608): casein kinase II subunit beta isoform X1 [K03115]
109405699: protein naked cuticle homolog [K03213]
115258520: protein naked cuticle homolog [K03213]
sgg (109415782): protein kinase shaggy isoform X1 [K03083; EC 2.7.11.26]
109402027: axin-like isoform X1 [K02157]
Axn (109413707): axin-like isoform X1 [K02157]
109412975: LOW QUALITY PROTEIN: uncharacterized protein LOC109412975 [K02085]
109428533: adenomatous polyposis coli homolog [K02085]
115256705: adenomatous polyposis coli homolog [K02085]
109415565: casein kinase I-like [K08957; EC 2.7.11.1]
109431105: casein kinase I [K08957; EC 2.7.11.1]
115253826: casein kinase I-like [K08957; EC 2.7.11.1]
115256864: casein kinase I-like [K08957; EC 2.7.11.1]
109426030: LOW QUALITY PROTEIN: protein pangolin, isoforms A/H/I/S-like [K04491]
115268047: protein pangolin, isoforms A/H/I/S-like [K04491]
109411853: leucine zipper putative tumor suppressor 2 homolog isoform X1 [K26471]
109412733: LOW QUALITY PROTEIN: leucine zipper putative tumor suppressor 1 [K26471]
115259607: LOW QUALITY PROTEIN: leucine zipper putative tumor suppressor 2 homolog [K26471]
Cby (109423569): protein chibby homolog 1 [K23402]
109429301: C-terminal-binding protein-like isoform X1 [K04496; EC 1.1.1.428]
109408707: protein groucho-like [K04497]
gro (109413694): protein groucho-like isoform X1 [K04497]
109428914: protein groucho [K04497]
115267745: protein groucho-like isoform X1 [K04497]
p120ctn (109410662): catenin delta-2-like isoform X1 [K23491]
109433490: LOW QUALITY PROTEIN: catenin delta-2-like [K23491]
nej (109428415): CREB-binding protein isoform X1 [K04498; EC 2.3.1.48]
109419648: ruvB-like helicase 1 [K04499; EC 5.6.2.4]
pont (109623012): ruvB-like helicase 1 [K04499; EC 5.6.2.4]
109414141: mothers against decapentaplegic homolog 4-like isoform X1 [K04501]
Med (109417340): LOW QUALITY PROTEIN: mothers against decapentaplegic homolog 4-like [K04501]
109406828: mothers against decapentaplegic homolog 3-like [K23605]
Smox (115258462): mothers against decapentaplegic homolog 3-like [K23605]
115258472: mothers against decapentaplegic homolog 2-like [K23605]
115258619: mothers against decapentaplegic homolog 2-like [K23605]
109421877: LOW QUALITY PROTEIN: mitogen-activated protein kinase kinase kinase 7-like [K04427; EC 2.7.11.25]
109425252: LOW QUALITY PROTEIN: mitogen-activated protein kinase kinase kinase 7 [K04427; EC 2.7.11.25]
Tak1 (115254050): mitogen-activated protein kinase kinase kinase 7-like [K04427; EC 2.7.11.25]
109415878: serine/threonine-protein kinase NLK2 isoform X1 [K04468; EC 2.7.11.24]
nmo (109621282): serine/threonine-protein kinase NLK-like isoform X1 [K04468; EC 2.7.11.24]
115263318: serine/threonine-protein kinase NLK-like isoform X1 [K04468; EC 2.7.11.24]
Myc (109397805): myc protein [K04377]
Jra (109408179): LOW QUALITY PROTEIN: transcription factor AP-1 [K04448]
109426400: G1/S-specific cyclin-D2 [K10151]
109428421: G1/S-specific cyclin-D2-like [K10151]
109430528: LOW QUALITY PROTEIN: G1/S-specific cyclin-D2 [K10151]
109402427: LOW QUALITY PROTEIN: presenilin homolog [K04505; EC 3.4.23.-]
Psn (109405451): presenilin homolog isoform X1 [K04505; EC 3.4.23.-]
109416633: cAMP-dependent protein kinase catalytic subunit 1 [K04345; EC 2.7.11.11]
109421435: cAMP-dependent protein kinase catalytic subunit beta-like [K04345; EC 2.7.11.11]
109432573: cAMP-dependent protein kinase catalytic subunit beta-like [K04345; EC 2.7.11.11]
115261557: cAMP-dependent protein kinase catalytic subunit 1 [K04345; EC 2.7.11.11]
sina (109398018): E3 ubiquitin-protein ligase sina [K04506; EC 2.3.2.27]
109410892: calcyclin-binding protein [K04507]
109399448: E3 ubiquitin ligase complex SCF subunit sconC-like [K03094]
109399984: S-phase kinase-associated protein 1-like [K03094]
109399985: S-phase kinase-associated protein 1-like [K03094]
SkpA (109403563): S-phase kinase-associated protein 1 [K03094]
109404283: S-phase kinase-associated protein 1-like [K03094]
109404287: S-phase kinase-associated protein 1-like [K03094]
109404293: S-phase kinase-associated protein 1-like [K03094]
109404294: S-phase kinase-associated protein 1-like [K03094]
109404296: S-phase kinase-associated protein 1-like [K03094]
109404333: S-phase kinase-associated protein 1-like [K03094]
109416654: S-phase kinase-associated protein 1-like [K03094]
109416655: S-phase kinase-associated protein 1-like [K03094]
109422979: S-phase kinase-associated protein 1 [K03094]
115254046: S-phase kinase-associated protein 1-like [K03094]
115256733: S-phase kinase-associated protein 1-like [K03094]
115256734: S-phase kinase-associated protein 1-like [K03094]
115256735: S-phase kinase-associated protein 1-like [K03094]
115257846: S-phase kinase-associated protein 1-like [K03094]
115257860: S-phase kinase-associated protein 1-like [K03094]
115257863: S-phase kinase-associated protein 1-like [K03094]
115257865: S-phase kinase-associated protein 1-like [K03094]
115257866: S-phase kinase-associated protein 1-like [K03094]
115257874: S-phase kinase-associated protein 1-like [K03094]
115257875: S-phase kinase-associated protein 1-like [K03094]
115260003: S-phase kinase-associated protein 1-like [K03094]
115263671: S-phase kinase-associated protein 1-like [K03094]
115269634: S-phase kinase-associated protein 1-like [K03094]
115269934: S-phase kinase-associated protein 1-like [K03094]
115269938: S-phase kinase-associated protein 1-like [K03094]
115269939: S-phase kinase-associated protein 1-like [K03094]
115269940: S-phase kinase-associated protein 1-like [K03094]
115269942: S-phase kinase-associated protein 1-like [K03094]
115269944: S-phase kinase-associated protein 1-like [K03094]
115269945: S-phase kinase-associated protein 1-like [K03094]
115269946: suppressor of kinetochore protein 1-like [K03094]
ebi (109407916): F-box-like/WD repeat-containing protein TBL1XR1 [K04508]
109412011: F-box-like/WD repeat-containing protein TBL1XR1 [K04508]
109424293: LOW QUALITY PROTEIN: cullin-1-like [K03347]
Cul1 (115258731): cullin-1-like [K03347]
109423057: RING-box protein 1A [K03868; EC 2.3.2.32]
Roc1a (109432379): RING-box protein 1A [K03868; EC 2.3.2.32]
115260693: RING-box protein 1A [K03868; EC 2.3.2.32]
stan (109417392): protocadherin-like wing polarity protein stan isoform X1 [K04600]
Vang (109403958): vang-like protein 1 [K04510]
109423258: LOW QUALITY PROTEIN: protein prickle-like [K04511]
109418423: disheveled-associated activator of morphogenesis 1 isoform X1 [K04512]
109426156: disheveled-associated activator of morphogenesis 1-like isoform X1 [K04512]
109426160: disheveled-associated activator of morphogenesis 1-like [K04512]
Rho1 (109412544): ras-like GTP-binding protein Rho1 isoform X1 [K04513]
115266752: ras-like GTP-binding protein Rho1 [K04513]
109409984: ras-related protein Rac1 [K04392]
109414726: ras-like GTP-binding protein RhoL [K04392]
109414740: ras-like GTP-binding protein RhoL [K04392]
RhoL (109415072): ras-like GTP-binding protein RhoL [K04392]
Mtl (109419263): ras-related C3 botulinum toxin substrate 1-like [K04392]
109420207: ras-related protein Rac1 [K04392]
109423128: ras-related C3 botulinum toxin substrate 1 [K04392]
109426838: rac-like GTP-binding protein RHO1 [K04392]
109427278: rac-like GTP-binding protein RAC13 [K04392]
115253428: ras-related protein Rac1 [K04392]
109429565: stress-activated protein kinase JNK isoform X1 [K04440; EC 2.7.11.24]
109429982: stress-activated protein kinase JNK isoform X1 [K04440; EC 2.7.11.24]
109429983: stress-activated protein kinase JNK-like [K04440; EC 2.7.11.24]
109427217: glypican-6 [K08110]
dlp (115257318): LOW QUALITY PROTEIN: glypican-6-like [K08110]
109403057: tyrosine-protein kinase transmembrane receptor Ror [K05122; EC 2.7.10.1]
Drl-2 (109403065): tyrosine-protein kinase Dnt [K05128; EC 2.7.10.1]
109420679: tyrosine-protein kinase Dnt-like [K05128; EC 2.7.10.1]
109623182: tyrosine-protein kinase Dnt-like [K05128; EC 2.7.10.1]
115256167: tyrosine-protein kinase RYK-like [K05128; EC 2.7.10.1]
115269910: tyrosine-protein kinase RYK-like [K05128; EC 2.7.10.1]
109426361: 1-phosphatidylinositol 4,5-bisphosphate phosphodiesterase isoform X1 [K05858; EC 3.1.4.11]
norpA (109621640): 1-phosphatidylinositol 4,5-bisphosphate phosphodiesterase isoform X1 [K05858; EC 3.1.4.11]
CaMKII (109428414): calcium/calmodulin-dependent protein kinase type II alpha chain [K04515; EC 2.7.11.17]
109401451: serine/threonine-protein phosphatase 2B catalytic subunit 3 [K04348; EC 3.1.3.16]
109410471: serine/threonine-protein phosphatase 2B catalytic subunit 3 [K04348; EC 3.1.3.16]
109429778: calcineurin subunit
109430728: calcineurin subunit
115253614: LOW QUALITY PROTEIN: calcineurin subunit
